AMP biosynthesis via salvage pathway in Vibrio sagamiensis NBRC 104589

Class: Purine metabolism. Proteins placed by automatic annotation (unreviewed entries).

Sub-pathway: AMP from ADP
Step 1 of 1: adenylate kinase (EC 2.7.4.3). Genes: adk (VSA01S_08310, A0A511QBP3)
  AMP + ATP = 2 ADP [RHEA:12973]

Sub-pathway: AMP from adenine
Step 1 of 1: adenine phosphoribosyltransferase (EC 2.4.2.7). Genes: apt (VSA01S_05080, A0A511QAY0)
  AMP + diphosphate = 5-phospho-alpha-D-ribose 1-diphosphate + adenine [RHEA:16609]
